OPUNC05G24550 targets
Oryza punctata, PlantRegMap

Method: promoter scan with the factor's binding motif, no further support

Genes with the motif in their promoter (677):
EPlOPUG00000000011, EPlOPUG00000000091, EPlOPUG00000000156, EPlOPUG00000000260, EPlOPUG00000000313, EPlOPUG00000000341, EPlOPUG00000000406, EPlOPUG00000000456, EPlOPUG00000000555, EPlOPUG00000000802, EPlOPUG00000000914, EPlOPUG00000000915, EPlOPUG00000000934, EPlOPUG00000001015, EPlOPUG00000001021, EPlOPUG00000001022, EPlOPUG00000001071, EPlOPUG00000001138, EPlOPUG00000001522, EPlOPUG00000001630, EPlOPUG00000001645, EPlOPUG00000001728, EPlOPUG00000001730, EPlOPUG00000001993, EPlOPUG00000002170,
EPlOPUG00000002427, EPlOPUG00000002510, EPlOPUG00000002587, EPlOPUG00000002912, EPlOPUG00000002926, EPlOPUG00000002927, EPlOPUG00000003047, EPlOPUG00000003157, EPlOPUG00000003259, EPlOPUG00000003483, EPlOPUG00000003519, EPlOPUG00000003549, EPlOPUG00000003556, EPlOPUG00000003906, EPlOPUG00000003966, EPlOPUG00000004065, EPlOPUG00000004121, EPlOPUG00000004207, EPlOPUG00000004531, EPlOPUG00000004794, EPlOPUG00000004938, EPlOPUG00000005055, EPlOPUG00000005205, LSM5, OPUNC01G00250,
OPUNC01G00520, OPUNC01G00590, OPUNC01G00640, OPUNC01G00800, OPUNC01G01570, OPUNC01G01760, OPUNC01G01970, OPUNC01G01980, OPUNC01G03040, OPUNC01G03620, OPUNC01G04480, OPUNC01G04500, OPUNC01G04890, OPUNC01G05390, OPUNC01G06390, OPUNC01G07910, OPUNC01G07950, OPUNC01G08630, OPUNC01G08830, OPUNC01G09100, OPUNC01G10030, OPUNC01G10090, OPUNC01G11810, OPUNC01G11850, OPUNC01G12350,
OPUNC01G12780, OPUNC01G14000, OPUNC01G14280, OPUNC01G15050, OPUNC01G15940, OPUNC01G16590, OPUNC01G18100, OPUNC01G19340, OPUNC01G19380, OPUNC01G19840, OPUNC01G20190, OPUNC01G20930, OPUNC01G22280, OPUNC01G23610, OPUNC01G23790, OPUNC01G24160, OPUNC01G24880, OPUNC01G25010, OPUNC01G25370, OPUNC01G25670, OPUNC01G25980, OPUNC01G27070, OPUNC01G28840, OPUNC01G28850, OPUNC01G29000,
OPUNC01G29330, OPUNC01G29480, OPUNC01G30420, OPUNC01G30740, OPUNC01G31640, OPUNC01G31910, OPUNC01G32650, OPUNC01G32700, OPUNC01G33040, OPUNC01G33950, OPUNC01G34470, OPUNC01G34920, OPUNC01G34940, OPUNC01G35780, OPUNC01G37110, OPUNC01G37260, OPUNC01G38630, OPUNC01G38700, OPUNC01G38850, OPUNC01G40560, OPUNC01G41110, OPUNC01G41980, OPUNC01G42770, OPUNC01G43020, OPUNC01G43650,
OPUNC01G44710, OPUNC01G44860, OPUNC02G00010, OPUNC02G00080, OPUNC02G00390, OPUNC02G00600, OPUNC02G00760, OPUNC02G01060, OPUNC02G01930, OPUNC02G03090, OPUNC02G03180, OPUNC02G04890, OPUNC02G05120, OPUNC02G05140, OPUNC02G05300, OPUNC02G06090, OPUNC02G06500, OPUNC02G06970, OPUNC02G07660, OPUNC02G07930, OPUNC02G08060, OPUNC02G08100, OPUNC02G08260, OPUNC02G08340, OPUNC02G08350,
OPUNC02G08500, OPUNC02G08960, OPUNC02G10290, OPUNC02G10870, OPUNC02G11520, OPUNC02G11860, OPUNC02G12410, OPUNC02G12690, OPUNC02G12710, OPUNC02G12730, OPUNC02G12990, OPUNC02G13660, OPUNC02G15190, OPUNC02G15340, OPUNC02G15990, OPUNC02G16000, OPUNC02G16040, OPUNC02G16100, OPUNC02G16140, OPUNC02G16470, OPUNC02G16550, OPUNC02G16740, OPUNC02G19520, OPUNC02G20040, OPUNC02G20220,
OPUNC02G20740, OPUNC02G21690, OPUNC02G21910, OPUNC02G22300, OPUNC02G22390, OPUNC02G23210, OPUNC02G23600, OPUNC02G23830, OPUNC02G24020, OPUNC02G24360, OPUNC02G24740, OPUNC02G24830, OPUNC02G24880, OPUNC02G25870, OPUNC02G25880, OPUNC02G26840, OPUNC02G28370, OPUNC02G30180, OPUNC02G30910, OPUNC02G31280, OPUNC02G31320, OPUNC02G32370, OPUNC02G33260, OPUNC02G33510, OPUNC02G35030,
OPUNC02G35200, OPUNC02G35210, OPUNC02G35630, OPUNC02G35650, OPUNC03G00020, OPUNC03G00330, OPUNC03G00460, OPUNC03G00580, OPUNC03G01510, OPUNC03G01530, OPUNC03G04540, OPUNC03G05620, OPUNC03G06720, OPUNC03G07920, OPUNC03G08540, OPUNC03G10380, OPUNC03G10900, OPUNC03G11350, OPUNC03G14290, OPUNC03G14630, OPUNC03G15660, OPUNC03G15700, OPUNC03G16030, OPUNC03G16100, OPUNC03G16680,
OPUNC03G17580, OPUNC03G17840, OPUNC03G18820, OPUNC03G18950, OPUNC03G20730, OPUNC03G20770, OPUNC03G23670, OPUNC03G24020, OPUNC03G24040, OPUNC03G24670, OPUNC03G24870, OPUNC03G26250, OPUNC03G26560, OPUNC03G26670, OPUNC03G27090, OPUNC03G27650, OPUNC03G28630, OPUNC03G29760, OPUNC03G30260, OPUNC03G30380, OPUNC03G31280, OPUNC03G31980, OPUNC03G32400, OPUNC03G33020, OPUNC03G33250,
OPUNC03G34740, OPUNC03G35330, OPUNC03G35430, OPUNC03G36560, OPUNC03G36650, OPUNC03G36930, OPUNC03G37110, OPUNC03G37440, OPUNC03G37450, OPUNC03G37940, OPUNC03G38230, OPUNC03G38340, OPUNC03G38720, OPUNC04G00420, OPUNC04G01730, OPUNC04G01800, OPUNC04G02760, OPUNC04G03370, OPUNC04G03730, OPUNC04G03740, OPUNC04G04100, OPUNC04G04440, OPUNC04G04930, OPUNC04G05430, OPUNC04G06540,
OPUNC04G07210, OPUNC04G07550, OPUNC04G08430, OPUNC04G09100, OPUNC04G09440, OPUNC04G09950, OPUNC04G09960, OPUNC04G11470, OPUNC04G11750, OPUNC04G12130, OPUNC04G12510, OPUNC04G12750, OPUNC04G12870, OPUNC04G12970, OPUNC04G14800, OPUNC04G15920, OPUNC04G15980, OPUNC04G16170, OPUNC04G17310, OPUNC04G17430, OPUNC04G18540, OPUNC04G19290, OPUNC04G19860, OPUNC04G19940, OPUNC04G20070,
OPUNC04G20410, OPUNC04G20560, OPUNC04G20950, OPUNC04G21060, OPUNC04G21680, OPUNC04G22060, OPUNC04G22400, OPUNC04G22440, OPUNC04G22730, OPUNC04G22760, OPUNC04G22860, OPUNC04G24120, OPUNC04G24830, OPUNC04G24960, OPUNC04G25700, OPUNC04G26010, OPUNC04G26130, OPUNC04G26790, OPUNC04G27610, OPUNC04G28190, OPUNC05G00050, OPUNC05G00900, OPUNC05G01260, OPUNC05G01750, OPUNC05G02650,
OPUNC05G03190, OPUNC05G03350, OPUNC05G03730, OPUNC05G04070, OPUNC05G04240, OPUNC05G05420, OPUNC05G05900, OPUNC05G05910, OPUNC05G05940, OPUNC05G07240, OPUNC05G08290, OPUNC05G08650, OPUNC05G08700, OPUNC05G09280, OPUNC05G09650, OPUNC05G09790, OPUNC05G10720, OPUNC05G10730, OPUNC05G12310, OPUNC05G12580, OPUNC05G13720, OPUNC05G13800, OPUNC05G13940, OPUNC05G13960, OPUNC05G15380,
OPUNC05G15600, OPUNC05G15680, OPUNC05G16650, OPUNC05G16700, OPUNC05G17560, OPUNC05G17870, OPUNC05G18700, OPUNC05G18820, OPUNC05G19070, OPUNC05G19120, OPUNC05G19610, OPUNC05G20390, OPUNC05G20480, OPUNC05G22980, OPUNC05G23140, OPUNC05G24360, OPUNC05G25410, OPUNC05G25490, OPUNC05G25610, OPUNC05G25840, OPUNC06G00070, OPUNC06G00220, OPUNC06G00240, OPUNC06G00440, OPUNC06G01600,
OPUNC06G02430, OPUNC06G02880, OPUNC06G02930, OPUNC06G02980, OPUNC06G02990, OPUNC06G03030, OPUNC06G04210, OPUNC06G04600, OPUNC06G04900, OPUNC06G05080, OPUNC06G05490, OPUNC06G06480, OPUNC06G07310, OPUNC06G07540, OPUNC06G07590, OPUNC06G08220, OPUNC06G09030, OPUNC06G09160, OPUNC06G09280, OPUNC06G09940, OPUNC06G11570, OPUNC06G11690, OPUNC06G12950, OPUNC06G14090, OPUNC06G14140,
OPUNC06G14340, OPUNC06G16090, OPUNC06G16260, OPUNC06G16700, OPUNC06G17460, OPUNC06G17560, OPUNC06G17890, OPUNC06G18120, OPUNC06G19210, OPUNC06G19440, OPUNC06G19790, OPUNC06G20570, OPUNC06G20790, OPUNC06G21310, OPUNC06G22850, OPUNC06G22910, OPUNC06G23250, OPUNC06G23830, OPUNC06G23840, OPUNC06G24270, OPUNC06G25580, OPUNC06G25910, OPUNC07G00420, OPUNC07G00580, OPUNC07G01850,
OPUNC07G01960, OPUNC07G01980, OPUNC07G02350, OPUNC07G03030, OPUNC07G03660, OPUNC07G03760, OPUNC07G04260, OPUNC07G04630, OPUNC07G05640, OPUNC07G05690, OPUNC07G06000, OPUNC07G06330, OPUNC07G06340, OPUNC07G07090, OPUNC07G07610, OPUNC07G08130, OPUNC07G08340, OPUNC07G08790, OPUNC07G09830, OPUNC07G09970, OPUNC07G13180, OPUNC07G13370, OPUNC07G13720, OPUNC07G13760, OPUNC07G14680,
OPUNC07G14690, OPUNC07G14770, OPUNC07G16550, OPUNC07G16590, OPUNC07G17160, OPUNC07G17450, OPUNC07G18320, OPUNC07G18960, OPUNC07G19270, OPUNC07G19330, OPUNC07G20450, OPUNC07G20650, OPUNC07G20690, OPUNC07G21800, OPUNC07G21910, OPUNC07G22420, OPUNC07G22570, OPUNC07G22820, OPUNC07G23370, OPUNC07G23820, OPUNC07G24270, OPUNC07G24500, OPUNC07G24930, OPUNC07G25090, OPUNC07G25460,
OPUNC08G00100, OPUNC08G00270, OPUNC08G00320, OPUNC08G00390, OPUNC08G02050, OPUNC08G02060, OPUNC08G02070, OPUNC08G02200, OPUNC08G02530, OPUNC08G02690, OPUNC08G02960, OPUNC08G03730, OPUNC08G03740, OPUNC08G05010, OPUNC08G05870, OPUNC08G05940, OPUNC08G06380, OPUNC08G06420, OPUNC08G06450, OPUNC08G06990, OPUNC08G07090, OPUNC08G08510, OPUNC08G09060, OPUNC08G11210, OPUNC08G11670,
OPUNC08G11680, OPUNC08G11870, OPUNC08G12500, OPUNC08G12580, OPUNC08G12780, OPUNC08G15100, OPUNC08G15710, OPUNC08G15790, OPUNC08G15960, OPUNC08G16240, OPUNC08G17000, OPUNC08G17360, OPUNC08G18160, OPUNC08G18750, OPUNC08G18980, OPUNC08G19030, OPUNC08G19180, OPUNC08G19970, OPUNC08G19990, OPUNC08G20470, OPUNC08G20930, OPUNC08G21110, OPUNC08G21280, OPUNC08G21500, OPUNC08G21530,
OPUNC08G21950, OPUNC08G21990, OPUNC09G00330, OPUNC09G00390, OPUNC09G00690, OPUNC09G00700, OPUNC09G01010, OPUNC09G01910, OPUNC09G02890, OPUNC09G03130, OPUNC09G03450, OPUNC09G04080, OPUNC09G04130, OPUNC09G04210, OPUNC09G04520, OPUNC09G04530, OPUNC09G07820, OPUNC09G08570, OPUNC09G09250, OPUNC09G10500, OPUNC09G10850, OPUNC09G11820, OPUNC09G11830, OPUNC09G12600, OPUNC09G12800,
OPUNC09G12860, OPUNC09G12870, OPUNC09G13010, OPUNC09G13640, OPUNC09G14350, OPUNC09G14570, OPUNC09G15070, OPUNC09G15270, OPUNC09G15460, OPUNC09G16080, OPUNC09G16290, OPUNC09G16360, OPUNC09G16450, OPUNC09G16500, OPUNC09G16520, OPUNC09G16910, OPUNC09G17520, OPUNC09G17970, OPUNC09G18460, OPUNC09G18470, OPUNC10G01790, OPUNC10G02150, OPUNC10G02390, OPUNC10G03500, OPUNC10G04170,
OPUNC10G04460, OPUNC10G04660, OPUNC10G06320, OPUNC10G06380, OPUNC10G07190, OPUNC10G08930, OPUNC10G09420, OPUNC10G10790, OPUNC10G10970, OPUNC10G11510, OPUNC10G11820, OPUNC10G12040, OPUNC10G12080, OPUNC10G12500, OPUNC10G13340, OPUNC10G14110, OPUNC10G14920, OPUNC10G15620, OPUNC10G16870, OPUNC10G17190, OPUNC10G17200, OPUNC10G17470, OPUNC10G17680, OPUNC11G00080, OPUNC11G00530,
OPUNC11G01040, OPUNC11G01350, OPUNC11G02530, OPUNC11G02570, OPUNC11G02730, OPUNC11G02900, OPUNC11G03040, OPUNC11G03590, OPUNC11G03740, OPUNC11G03770, OPUNC11G03810, OPUNC11G04320, OPUNC11G05460, OPUNC11G05600, OPUNC11G05630, OPUNC11G06870, OPUNC11G07810, OPUNC11G08190, OPUNC11G08410, OPUNC11G08920, OPUNC11G09150, OPUNC11G10590, OPUNC11G10800, OPUNC11G10840, OPUNC11G11300,
OPUNC11G11530, OPUNC11G11720, OPUNC11G12010, OPUNC11G13500, OPUNC11G13630, OPUNC11G13640, OPUNC11G14290, OPUNC11G14310, OPUNC11G14660, OPUNC11G16100, OPUNC11G16220, OPUNC11G16820, OPUNC11G18170, OPUNC11G18450, OPUNC11G19470, OPUNC11G19740, OPUNC11G20080, OPUNC12G00200, OPUNC12G00940, OPUNC12G01060, OPUNC12G01290, OPUNC12G01410, OPUNC12G02650, OPUNC12G04550, OPUNC12G05030,
OPUNC12G05500, OPUNC12G06340, OPUNC12G06800, OPUNC12G06910, OPUNC12G07520, OPUNC12G07620, OPUNC12G08800, OPUNC12G10290, OPUNC12G10300, OPUNC12G10380, OPUNC12G10990, OPUNC12G11120, OPUNC12G11680, OPUNC12G11690, OPUNC12G12540, OPUNC12G12690, OPUNC12G12700, OPUNC12G12800, OPUNC12G13740, OPUNC12G14430, OPUNC12G14780, OPUNC12G15250, OPUNC12G15910, OPUNC12G16170, OPUNC12G16870,
OPUNC12G17850, OPUNC12G18150
